L-histidine biosynthesis in Pectobacterium carotovorum subsp. carotovorum PC1

Class: Amino-acid biosynthesis. Proteins placed by automatic annotation (unreviewed entries).

Sub-pathway: L-histidine from 5-phospho-alpha-D-ribose 1-diphosphate
Step 3 of 9: phosphoribosyl-AMP cyclohydrolase (EC 3.5.4.19); phosphoribosyl-ATP diphosphatase (EC 3.6.1.31). Genes: hisI (PC1_1738, C6DF70)
  1-(5-phospho-beta-D-ribosyl)-5'-AMP + H2O = 1-(5-phospho-beta-D-ribosyl)-5-[(5-phospho-beta-D-ribosylamino)methylideneamino]imidazole-4-carboxamide [RHEA:20049]
  1-(5-phospho-beta-D-ribosyl)-ATP + H2O = 1-(5-phospho-beta-D-ribosyl)-5'-AMP + diphosphate + H(+) [RHEA:22828]
Step 5 of 9: imidazole glycerol-phosphate synthase (EC 4.3.2.10); glutaminase (EC 3.5.1.2). Genes: hisH (PC1_1741, C6DF73)
  5-[(5-phospho-1-deoxy-D-ribulos-1-ylimino)methylamino]-1-(5-phospho-beta-D-ribosyl)imidazole-4-carboxamide + L-glutamine = D-erythro-1-(imidazol-4-yl)glycerol 3-phosphate + 5-amino-1-(5-phospho-beta-D-ribosyl)imidazole-4-carboxamide + L-glutamate + H(+) [RHEA:24793]
  L-glutamine + H2O = L-glutamate + NH4(+) [RHEA:15889]
Step 6 of 9: imidazoleglycerol-phosphate dehydratase (EC 4.2.1.19); histidinol-phosphatase (EC 3.1.3.15). Genes: hisB (PC1_1742, C6DF74)
  D-erythro-1-(imidazol-4-yl)glycerol 3-phosphate = 3-(imidazol-4-yl)-2-oxopropyl phosphate + H2O [RHEA:11040]
  L-histidinol phosphate + H2O = L-histidinol + phosphate [RHEA:14465]
Step 9 of 9: histidinol dehydrogenase (EC 1.1.1.23). Genes: hisD (PC1_1744, C6DF76)
  L-histidinol + 2 NAD(+) + H2O = L-histidine + 2 NADH + 3 H(+) [RHEA:20641]
